Carbamoyl phosphate degradation in Desulfosporosinus orientis DSM 765

Class: Metabolic intermediate metabolism. Proteins placed by automatic annotation (unreviewed entries).

Sub-pathway: CO(2) and NH(3) from carbamoyl phosphate
Step 1 of 1: carbamate kinase (EC 2.7.2.2). Genes: Desor_1374 (G7W5U7)
  hydrogencarbonate + NH4(+) + ATP = carbamoyl phosphate + ADP + H2O + H(+) [RHEA:10152]
